Organism: Mucilaginibacter gossypii. Proteins placed by automatic annotation (unreviewed entries).

Other members. Genes: SAMN05192573_104304 (A0A1G7W7D2), SAMN05192573_11815 (A0A1G8J6T3)

Pathway: UDP-alpha-D-xylose biosynthesis (nucleotide-sugar biosynthesis) in Mucilaginibacter gossypii.
